Organism: Tarenaya hassleriana
Source: SpiderflowerCyc enzyme list, placed on PMN pathways by enzyme name (computationally predicted pathway/genome database)

Reactions in order:
1. an acetoacetyl-[acp] + NADPH + H+ => a (3R)-3-hydroxybutanoyl-[acp] + NADP+ (EC 1.1.1.100)
   no enzyme is linked to this step in the database
2. a (3R)-3-hydroxybutanoyl-[acp] => H2O + a (2E)-but-2-enoyl-[acp] (EC 4.2.1.59)
   no enzyme is linked to this step in the database
3. a (2E)-but-2-enoyl-[acp] + NADH + H+ => a butanoyl-[acp] + NAD+ (EC 1.3.1.9)
   no enzyme is linked to this step in the database
4. a butanoyl-[acp] + a malonyl-[acp] + H+ => a 3-oxohexanoyl-[acp] + CO2 + a soluble [acyl-carrier protein] (EC 2.3.1.179, 2.3.1.41)
   no enzyme is linked to this step in the database
5. a 3-oxohexanoyl-[acp] + NADPH + H+ => a (3R)-3-hydroxyhexanoyl-[acp] + NADP+ (EC 1.1.1.100)
   no enzyme is linked to this step in the database
6. a (3R)-3-hydroxyhexanoyl-[acp] => a (2E)-hex-2-enoyl-[acp] + H2O (EC 4.2.1.59)
   no enzyme is linked to this step in the database
7. a (2E)-hex-2-enoyl-[acp] + NADH + H+ => a hexanoyl-[acp] + NAD+ (EC 1.3.1.9)
   no enzyme is linked to this step in the database
8. a hexanoyl-[acp] + a malonyl-[acp] + H+ => a 3-oxooctanoyl-[acp] + CO2 + a soluble [acyl-carrier protein] (EC 2.3.1.179, 2.3.1.41)
   no enzyme is linked to this step in the database
9. a 3-oxooctanoyl-[acp] + NADPH + H+ => a (3R)-3-hydroxyoctanoyl-[acp] + NADP+ (EC 1.1.1.100)
   no enzyme is linked to this step in the database
10. a (3R)-3-hydroxyoctanoyl-[acp] => a (2E)-oct-2-enoyl-[acp] + H2O (EC 4.2.1.59)
   no enzyme is linked to this step in the database
11. a (2E)-oct-2-enoyl-[acp] + NADH + H+ => an octanoyl-[acp] + NAD+ (EC 1.3.1.9)
   no enzyme is linked to this step in the database
12. an octanoyl-[acp] + a malonyl-[acp] + H+ => a 3-oxodecanoyl-[acp] + CO2 + a soluble [acyl-carrier protein] (EC 2.3.1.179, 2.3.1.41)
   no enzyme is linked to this step in the database
13. a 3-oxodecanoyl-[acp] + NADPH + H+ => a (3R)-3-hydroxydecanoyl-[acp] + NADP+ (EC 1.1.1.100)
   no enzyme is linked to this step in the database
14. a (3R)-3-hydroxydecanoyl-[acp] => a (2E)-dec-2-enoyl-[acp] + H2O (EC 4.2.1.59)
   no enzyme is linked to this step in the database
15. a (2E)-dec-2-enoyl-[acp] + NADH + H+ => a decanoyl-[acp] + NAD+ (EC 1.3.1.9)
   no enzyme is linked to this step in the database
16. a decanoyl-[acp] + a malonyl-[acp] + H+ => a 3-oxododecanoyl-[acp] + CO2 + a soluble [acyl-carrier protein] (EC 2.3.1.179, 2.3.1.41)
   no enzyme is linked to this step in the database
17. a 3-oxododecanoyl-[acp] + NADPH + H+ => a (3R)-3-hydroxydodecanoyl-[acp] + NADP+ (EC 1.1.1.100)
   no enzyme is linked to this step in the database
18. a (3R)-3-hydroxydodecanoyl-[acp] => a (2E)-dodec-2-enoyl-[acp] + H2O (EC 4.2.1.59)
   no enzyme is linked to this step in the database
19. a (2E)-dodec-2-enoyl-[acp] + NADH + H+ => a dodecanoyl-[acp] + NAD+ (EC 1.3.1.9)
   no enzyme is linked to this step in the database
20. a dodecanoyl-[acp] + a malonyl-[acp] + H+ => a 3-oxotetradecanoyl-[acp] + CO2 + a soluble [acyl-carrier protein] (EC 2.3.1.41, 2.3.1.179)
   no enzyme is linked to this step in the database
21. a 3-oxotetradecanoyl-[acp] + NADPH + H+ => a (3R)-3-hydroxytetradecanoyl-[acp] + NADP+ (EC 1.1.1.100)
   no enzyme is linked to this step in the database
22. a (3R)-3-hydroxytetradecanoyl-[acp] => a (2E)-tetradec-2-enoyl-[acp] + H2O (EC 4.2.1.59)
   no enzyme is linked to this step in the database
23. a (2E)-tetradec-2-enoyl-[acp] + NADH + H+ => a myristoyl-[acp] + NAD+ (EC 1.3.1.9)
   no enzyme is linked to this step in the database
24. a myristoyl-[acp] + a malonyl-[acp] + H+ => a 3-oxohexadecanoyl-[acp] + CO2 + a soluble [acyl-carrier protein] (EC 2.3.1.179, 2.3.1.41)
   no enzyme is linked to this step in the database
25. a 3-oxohexadecanoyl-[acp] + NADPH + H+ => a (3R)-3-hydroxyhexadecanoyl-[acp] + NADP+ (EC 1.1.1.100)
   no enzyme is linked to this step in the database
26. a (3R)-3-hydroxyhexadecanoyl-[acp] => H2O + a (2E)-hexadec-2-enoyl-[acp] (EC 4.2.1.59)
   no enzyme is linked to this step in the database
27. a (2E)-hexadec-2-enoyl-[acp] + NADH + H+ => a palmitoyl-[acp] + NAD+ (EC 1.3.1.9)
   no enzyme is linked to this step in the database
28. a palmitoyl-[acp] + H2O => palmitate + a soluble [acyl-carrier protein] + H+ (EC 3.1.2.14)
   no enzyme is linked to this step in the database
29. palmitate + coenzyme A + ATP => palmitoyl-CoA + diphosphate + AMP (EC 6.2.1.3)
   enzyme: palmitate-CoA ligase, encoded by LOC104815039, LOC104818701, LOC104800078, LOC104800195, LOC104802143, LOC104802761, LOC104803450, LOC104808839, LOC104809331
30. a dodecanoyl-[acp] + H2O => a soluble [acyl-carrier protein] + laurate + H+ (EC 3.1.2.21)
   no enzyme is linked to this step in the database
   follows step 19
31. laurate + coenzyme A + ATP => lauroyl-CoA + diphosphate + AMP (EC 6.2.1.2, 6.2.1.3)
   no enzyme is linked to this step in the database

Genes (9): LOC104815039, LOC104818701, LOC104800078, LOC104800195, LOC104802143, LOC104802761, LOC104803450, LOC104808839, LOC104809331

Pathway name: palmitate biosynthesis II (bacteria and plants)

Identifier: PWY-5971
Synonyms: palmitate biosynthesis II (bacteria and plant cytoplasm)
Pathway class: Palmitate Biosynthesis
Part of: superpathway of fatty acid biosynthesis II (plant)
Linked pathways: an acetoacetyl-[acp] -> fatty acid biosynthesis initiation I; an octanoyl-[acp] -> lipoate biosynthesis and incorporation I; a (2E)-dec-2-enoyl-[acp] -> (5Z)-dodecenoate biosynthesis I; a (3R)-3-hydroxytetradecanoyl-[acp] -> lipid IVA biosynthesis
Evidence in the reference record: experimental

Summary (from the reference record of this pathway):
Palmitate is one of the most common saturated fatty acids found in animals and plants. It was discovered by Edmond Frémy in 1840 in saponified palm oil, of which it is a major component, and was named "palmitique". Palmitate is synthesized by stepwise condensation of C2 units to a growing acyl chain. Each elongation cycle results in the addition of two carbons to the acyl chain, and consists of four separate reactions. The first step is the condensation of a C2 unit with the nascent [acp]-bound acyl, forming a beta-ketoacyl-[acp] and CO2. This step is followed by reduction to a (3R)-3-hydroxyacyl-[acp], dehydration to a trans-delta2-enoyl-acyl-[acp], and a final reduction to form the elongated fatty acid-[acp]. This chain of event repeats itself several times, until the final product, palmitoyl-[acp], is formed. In plants, condensing enzyme KASI catalyzes the elongation cycle from C4 to C16 carbon length, and uses malonyl-ACP as the donor of C2 units. On the other hand, animals and lower eukaryotes such as yeast use malonyl-CoA as the C2 donor. Palmitoyl-[acp] is further extended to stearoyl-[acp] (see stearate biosynthesis II (bacteria and plants)) by condensing enzyme KASII. Additional specific condensing enzymes are required for further chain elongation to synthesize very long chain fatty acids (see very long chain fatty acid biosynthesis I).
